Hvcn1
Organism: Mus musculus (translated from human by orthology)
Identifier: Q3U2S8
Protein name: Voltage-gated hydrogen channel 1

Regulation collected from pathway and interaction resources:
Prkcd (Protein kinase C delta type) activates Hvcn1 [PhosphoSite, SIGNOR, iPTMnet, phosphoELM; PMID 20037153, 25425665]
Ar (Androgen receptor) regulates transcription of Hvcn1 [HTRIdb; PMID 20610535]
Phosphorylation at Thr10 by Prkcd [PhosphoSite, SIGNOR; PMID 25425665]
Phosphorylation at Thr29 by Prkcd [PhosphoSite, phosphoELM]
Binding partners, no direction known: Hvcn1 [DIP, HINT; PMID 18509058, 20147290]